# Cell cycle organisation > DNA replication > elongation > DNA-tracking platform > PCNA sliding clamp loader complex > component RFC1

Organism: Zostera marina
Source: MapMan bin assignment (PLAZA 5.0)

Genes assigned to this bin (1):
- Zosma03g05720

Identifier: 13.2.3.4.2.1
Parent bin: Cell cycle organisation > DNA replication > elongation > DNA-tracking platform > PCNA sliding clamp loader complex
